Organism: Homo sapiens
Evidence: text mining, prediction, high-throughput screens or automatic expansion of pathway diagrams; not curated as such by hand

Text-mined or predicted regulation:
Transcription factors without a cited paper, each regulates transcription of [this gene product]: BRF2 [ReMap, DoRothEA confidence D]; CTCF, E2F1, E2F4, FOS, GATA2, GATA3, STAT1 [PAZAR, DoRothEA confidence D]

Target: C7orf57
Identifier: Q8NEG2
Protein name: Uncharacterized protein C7orf57